phospholipid remodeling (phosphatidylcholine, yeast)

Organism: Helianthus annuus
Source: SunflowerCyc enzyme list, placed on PMN pathways by enzyme name (computationally predicted pathway/genome database)

Identifier: PWY-7416
Pathway class: Phosphatidylcholine Biosynthesis
Linked pathways: 1,2-dipalmitoyl-phosphatidylcholine -> phosphatidylcholine biosynthesis V
Evidence in the reference record: experimental
References: PMID 22345606, 14321173, 31173, 14413818, 17726007, 16339082, 22090344, 19608739, 7871882, 16135509, 16267052, 20332534, 9930410, 15588229

Summary (from the reference record of this pathway):
The homeostasis of glycerophospholipids constitutes an indispensable element for buildup, maintenance and component dynamics of cell membranes in all organisms. The many different phospholipid molecular species found in yeast basically vary in their composition of fatty acids esterified to the sn-1 and sn-2 position of a phosphorylated glycerol and a head group which can either be a choline, ethanolamine, L-serine, myo-inositol or the one phospholipid without a head group, i.e. phosphatidate (for example 1-18:1-2-18:1-phosphatidylethanolamine) [PMID 14321173, 22345606]. After the de novo synthesis of phospholipids in the Kennedy pathway (see diacylglycerol and triacylglycerol biosynthesis, phosphatidylcholine biosynthesis I) glycerophospholipids can be degraded (see triacylglycerol degradation, phospholipids degradation) and remodeled (this pathway; see also phospholipid remodeling (phosphatidylethanolamine) and phospholipid remodeling (phosphatidate)). The latter has been proposed by William E.M. Lands [PMID 14413818] who describes in the eponymous 'Lands cycle' a de-acylation-re-acylation process of phospholipids typically characterized by saturated acyl chains at the sn-1 and unsaturated acyl chains at the sn-2 position [PMID 7871882].

This remodeling process starts with the de-acylation at the sn-2 position of phospholipids catalyzed by phospholipases (e.g. phospholipase A2) generating the corresponding lyso-phospholipids. The resulting lyso-phospholipids represent the substrates for acyl-CoA dependent lyso-phospholipid acyltransferases or phospholipid transacylases which can re-acylate the sn-2 position. Generally, the Lands cycle constitutes an exchange of fatty acids at the sn-2 position which is an substantial factor in the maintenance of the homeostasis of phospholipids [PMID 17010666]. This de- and re-acylation process translates into many physiological functions, for example increasing membrane fluidity through a higher percentage of unsaturated acyl chains, re-esterification of exogenous lyso-phospholipids [PMID 17726007], buffering excess toxic fatty acids [PMID 22090344, 19608739] and maintenance of the intrinsic membrane curvature necessary to preserve membrane integrity [PMID 16339082, 31173].

In the phosphatidylcholine remodeling pathway the de-acylation of 1,2-dipalmitoyl-phosphatidylcholine is catalyzed by the phospholipase A2 activity of the triacylglycerol lipase TGL4p [PMID 16135509, 16267052, 20332534] whereas the re-acylation of 1-16:0-2-lysophosphatidylcholine is carried out by the acyl-CoA dependent lyso-phosphatidylcholine acyltransferase (TAZ1p) [PMID 9930410, 15588229]. Phosphatidylcholine (PC) is a very dominant phospholipid species in membranes of most eukaryotic organisms [PMID 17010666] and as such its homeostasis must be under a very tight control to ensure the proper functioning of cell membranes [PMID 16339082].

Steps:
1. 1,2-dipalmitoyl-phosphatidylcholine + H2O => 1-16:0-2-lysophosphatidylcholine + palmitate + H+ (EC 3.1.1.4; RXN-15065)
   no enzyme is linked to this step in the database
   follows step 2
2. 1-16:0-2-lysophosphatidylcholine + palmitoyl-CoA <=> 1,2-dipalmitoyl-phosphatidylcholine + coenzyme A (EC 2.3.1.23; RXN-15066)
   no enzyme is linked to this step in the database
   follows step 3
3. a phosphatidylcholine + a 1,2-diacyl-sn-glycerol => a triacyl-sn-glycerol + a 2-lysophosphatidylcholine (EC 2.3.1.158; RXN-1641)
   enzyme: Phospholipid:diacylglycerol acyltransferase, encoded by HanXRQChr04g0111301, HanXRQChr12g0354301, HanXRQChr14g0451881, HanXRQChr02g0032121, HanXRQChr10g0312241

Genes (5): HanXRQChr04g0111301, HanXRQChr12g0354301, HanXRQChr14g0451881, HanXRQChr02g0032121, HanXRQChr10g0312241
